Gluconeogenesis in Acetivibrio thermocellus ATCC 27405

Genome GCF_000015865.1 (Clostridia); 2 of 6 orthologous groups present.

- PpsA, Phosphoenolpyruvate synthase/pyruvate phosphate dikinase (COG0574; EC 2.7.9.1;EC 2.7.9.2): CTHE_RS06515 (WP_004463638.1, 860 aa), CTHE_RS06790 (WP_011838049.1, 883 aa)
- PckG, Phosphoenolpyruvate carboxykinase, GTP-dependent (COG1274; EC 4.1.1.32): CTHE_RS14985 (WP_003514551.1, 605 aa)
Not found in this genome: PckA (COG1866), Fbp (COG0158), FbpC (COG3855), SuhB (COG0483)
